Alanine and Aspartate Metabolism in Algoriphagus marinus am2
Subsystem of EMBL GEMs Algoriphagus marinus am2, a genome-scale metabolic model of Algoriphagus marinus am2. It holds 5 reactions and 12 genes.
The model file names no subsystems; reactions are grouped by the subsystem or pathway that their identifiers have in BiGG, VMH, KEGG or MetaCyc, so a group may be only a fragment of its pathway.

- L-Alanine ⇌ D-Alanine in the cytosol. Alanine racemase (EC 5.1.1.1), encoded by WP_075348818.1 or WP_075348910.1.
- D-Alanine + FAD + H2O → FADH2 + Ammonium + Pyruvate in the cytosol. D-Amino acid dehydrogenase (EC 1.4.99.1), encoded by WP_075349135.1.
- L-Asparagine + H2O → L-Aspartate + Ammonium in the cytosol. L-asparaginase (EC 3.5.1.38), encoded by WP_075349585.1 or WP_075350517.1.
- L-Aspartate + ATP + L-Glutamine + H2O → AMP + L-Asparagine + L-Glutamate + H+ + Diphosphate in the cytosol. Asparagine synthase (glutamine-hydrolysing) (EC 6.3.5.4), encoded by WP_075352125.1 or WP_075352455.1 or WP_075352625.1.
- 2-Oxoglutarate + L-Aspartate ⇌ L-Glutamate + Oxaloacetate in the cytosol. Aspartate transaminase (EC 2.6.1.1), encoded by WP_075349769.1 or WP_075349856.1 or WP_075351505.1 or WP_075352296.1.

Genes: WP_075348818.1, WP_075348910.1, WP_075349585.1, WP_075350517.1, WP_075352125.1, WP_075352455.1, WP_075352625.1, WP_075349769.1, WP_075349856.1, WP_075351505.1, WP_075352296.1, WP_075349135.1